Glycerol degradation via glycerol kinase pathway in Thioclava atlantica

Class: Polyol metabolism. Proteins placed by automatic annotation (unreviewed entries).

Sub-pathway: sn-glycerol 3-phosphate from glycerol
Step 1 of 1: glycerol kinase (EC 2.7.1.30). Genes: glpK (DW2_15720, A0A085TT81)
  glycerol + ATP = sn-glycerol 3-phosphate + ADP + H(+) [RHEA:21644]
